Protein translocation > nucleus > nucleocytoplasmic transport
Oryza sativa ssp. japonica, MapMan bin assignment (PLAZA 5.0)

Identifier: 23.5.1
Parent bin: Protein translocation > nucleus
Child terms with annotated genes: Protein translocation > nucleus > nucleocytoplasmic transport > nuclear pore complex (NPC) (34); Protein translocation > nucleus > nucleocytoplasmic transport > cargo receptor activities (21); Protein translocation > nucleus > nucleocytoplasmic transport > GTPase (Ran) (3); Protein translocation > nucleus > nucleocytoplasmic transport > Ran-activating protein (Ran-GAP) (1); Protein translocation > nucleus > nucleocytoplasmic transport > Ran-activation accessory protein (RanBP1) (2); Protein translocation > nucleus > nucleocytoplasmic transport > RanGDP-specific nuclear import factor (NTF2) (2)

Protein translocation > nucleus > nucleocytoplasmic transport > nuclear pore complex (NPC) (34):
- LOC4331780 (nuclear pore complex protein NUP96)
- LOC4327063 (nuclear pore complex protein NUP35)
- LOC4330862 (protein CPR-5)
- Os10g0154600
- LOC4336930 (nuclear pore complex protein NUP88)
- Os02g0741500
- LOC4347240 (nuclear pore complex protein NUP58)
- LOC4326570 (protein RAE1)
- LOC4351597 (nuclear pore complex protein NUP98A)
- LOC4324750 (nuclear pore complex protein NUP62)
- LOC4345122 (nuclear pore complex protein NUP43)
- LOC4351405 (aladin)
- LOC9270217 (E3 ubiquitin-protein ligase HOS1)
- LOC4342961 (nuclear pore complex protein NUP54)
- LOC4341994 (zinc finger CCCH domain-containing protein 46-like)
- LOC107275253 (CCG-binding protein 1)
- LOC4344798 (protein RAE1)
- LOC4330343 (uncharacterized LOC4330343)
- LOC4351598 (nuclear pore complex protein NUP98A)
- LOC4338497 (nuclear pore complex protein NUP50B)
- LOC4347873 (nuclear pore complex protein GP210)
- LOC4340842 (nuclear pore complex protein NUP155)
- LOC4332834 (nuclear pore complex protein NUP93A)
- LOC4326622 (protein SEH1)
- LOC9266752 (nuclear pore complex protein NUP160)
- LOC4349688 (aladin)
- LOC4339346 (nuclear pore complex protein NUP35)
- LOC4351012 (nuclear pore complex protein NUP107)
- LOC4325429 (nuclear pore complex protein NUP98A)
- Os03g0788300
- LOC4332118 (nuclear pore complex protein NUP133)
- LOC4344328 (nuclear pore complex protein NUP214)
- LOC4326176 (nuclear pore complex protein NUP85)
- LOC4328655 (nuclear pore complex protein NUP205)

Protein translocation > nucleus > nucleocytoplasmic transport > cargo receptor activities (21):
LOC4327779, LOC9271256, LOC4351174, LOC4337505, LOC4324088, LOC4326488, LOC4348897, LOC4344355, LOC4337853, LOC4325820, LOC4344385, LOC4343885, LOC4338508, LOC9270745, LOC4333453, LOC4327117, LOC4334849, LOC4329353, LOC4332526, LOC4335508, LOC4343696

Protein translocation > nucleus > nucleocytoplasmic transport > GTPase (Ran) (3):
LOC4325312, LOC9266942, LOC4339683

Protein translocation > nucleus > nucleocytoplasmic transport > Ran-activating protein (Ran-GAP) (1):
LOC4339487

Protein translocation > nucleus > nucleocytoplasmic transport > Ran-activation accessory protein (RanBP1) (2):
- LOC4332513 (ran-binding protein 1 homolog a)
- LOC4338501 (ran-binding protein 1 homolog c)

Protein translocation > nucleus > nucleocytoplasmic transport > RanGDP-specific nuclear import factor (NTF2) (2):
LOC4325860, LOC4346137
